Organism: Streptosporangium canum. Proteins placed by automatic annotation (unreviewed entries).

Sub-pathway: sirohydrochlorin from precorrin-2
Step 1 of 1: precorrin-2 dehydrogenase (EC 1.3.1.76). Genes: SAMN05216275_11765 (A0A1I3WPC8)
  precorrin-2 + NAD(+) = sirohydrochlorin + NADH + 2 H(+) [RHEA:15613]

Pathway: siroheme biosynthesis (porphyrin-containing compound metabolism) in Streptosporangium canum.
